Organism: Noviherbaspirillum galbum. Proteins placed by automatic annotation (unreviewed entries).

Member: glycine hydroxymethyltransferase (EC 2.1.2.1). Genes: glyA (G3574_04110, A0A6B3SLK4)
  (6R)-5,10-methylene-5,6,7,8-tetrahydrofolate + glycine + H2O = (6S)-5,6,7,8-tetrahydrofolate + L-serine [RHEA:15481]
Member: methylenetetrahydrofolate reductase (NADH) (EC 1.5.1.54); methylenetetrahydrofolate reductase [NAD(P)H] (EC 1.5.1.20). Genes: metF (G3574_09570, A0A6B3SKN9)
  (6S)-5-methyl-5,6,7,8-tetrahydrofolate + NAD(+) = (6R)-5,10-methylene-5,6,7,8-tetrahydrofolate + NADH + H(+) [RHEA:19821]
Member: methylenetetrahydrofolate dehydrogenase (NADP(+)) (EC 1.5.1.5); methenyltetrahydrofolate cyclohydrolase (EC 3.5.4.9). Genes: folD (G3574_07725, A0A6B3SJG7)
  (6R)-5,10-methylene-5,6,7,8-tetrahydrofolate + NADP(+) = (6R)-5,10-methenyltetrahydrofolate + NADPH [RHEA:22812]
  (6R)-5,10-methenyltetrahydrofolate + H2O = (6R)-10-formyltetrahydrofolate + H(+) [RHEA:23700]

Pathway: tetrahydrofolate interconversion (one-carbon metabolism) in Noviherbaspirillum galbum.
